L-homocysteine biosynthesis in Puniceispirillum marinum (SeqCode)

Class: Amino-acid biosynthesis. Proteins placed by automatic annotation (unreviewed entries).

Sub-pathway: L-homocysteine from S-adenosyl-L-homocysteine
Step 1 of 1: adenosylhomocysteinase (EC 3.13.2.1). Genes: ahcY (SAR116_1264, D5BTB0)
  S-adenosyl-L-homocysteine + H2O = L-homocysteine + adenosine [RHEA:21708]
